One subsystem of EMBL GEMs Nocardiopsis alba ATCC BAA 2165, a genome-scale metabolic model of Nocardiopsis alba ATCC BAA 2165: 3 reactions and 5 genes.
The model file names no subsystems; reactions are grouped by the subsystem or pathway that their identifiers have in BiGG, VMH, KEGG or MetaCyc, so a group may be only a fragment of its pathway.

1. Aldehyde dehydrogenase  formaldehyde  NAD, EC 1.2.1.46
   Formaldehyde + H2O + NAD+ => Formate + 2 H+ + NADH  (cytosol)
   Genes: WP_014909045.1 or WP_014911760.1 or WP_014912688.1 or WP_041561945.1

2. BMNMSHS
   Mycothiol (reduced) + Bimane => 2 H+ + Bimane conjugated mycothiol (mtb)  (cytosol)

3. Cys-1D-myo-inositol 2-deoxy-D-glucopyranoside synthase
   ATP + L-Cysteine + 1D-myo-inositol 2-deoxy-D-glucopyranoside => AMP + 2 H+ + Diphosphate + Cys-1D-myo-inositol 2-deoxy-D-glucopyranoside  (cytosol)
   Genes: WP_014910624.1

Subsystem: Redox Metabolism